Peptidoglycan recycling in Mariprofundus aestuarium

Class: Cell wall biogenesis. Proteins placed by automatic annotation (unreviewed entries).

Member: anhydro-N-acetylmuramic acid kinase (EC 2.7.1.170). Genes: anmK (Ga0123461_0372, A0A2K8L1L1)
  1,6-anhydro-N-acetyl-beta-muramate + ATP + H2O = N-acetyl-D-muramate 6-phosphate + ADP + H(+) [RHEA:24952]
